Carbohydrate-active enzymes of one genome, by CAZy family (locus or protein name [GenBank protein]).
Glycoside Hydrolases (GH) in 33 proteins; GlycosylTransferases (GT) in 23 proteins; Carbohydrate Esterases (CE) in 4 proteins; Auxiliary Activitys (AA) in 1 proteins; Carbohydrate-Binding Modules (CBM) in 7 proteins

GH1
  PX336_10060 [WEE15246.1]
  PX336_02910 [WEE14863.1]
  PX336_03350 [WEE14924.1]
  PX336_01225 [WEE14542.1]
  PX336_00425 [WEE14396.1]
  PX336_05145 [WEE13435.1]
  PX336_09480 [WEE14244.1]
GH2
  PX336_03515 [WEE14956.1]
  PX336_04505 (EbgA) [WEE15152.1]
GH3
  PX336_03335 [WEE14921.1]
GH13
  PX336_02925 [WEE14866.1]
GH25
  PX336_02980 [WEE14877.1]
GH29
  PX336_09695 [WEE14285.1]
GH31
  PX336_00790 (YicI) [WEE14462.1]
  PX336_08785 [WEE14108.1]
GH43
  PX336_00935 [WEE14489.1]
GH43+CBM91
  PX336_04715 [WEE15193.1]
  PX336_09335 [WEE14215.1]
GH63
  PX336_02875 [WEE14856.1]
GH65
  PX336_10010 [WEE15281.1]
GH67
  PX336_00760 [WEE14456.1]
GH73
  PX336_02250 [WEE14742.1]
  PX336_07175 [WEE13814.1]
GH78
  PX336_03820 [WEE15016.1]
  PX336_03470 [WEE14947.1]
GH113
  PX336_05585 [WEE13521.1]
GH123
  PX336_03360 [WEE14926.1]
GH126
  PX336_01490 [WEE14594.1]
GH170
  PX336_01015 [WEE14505.1]
  PX336_09705 [WEE14287.1]
GHnc
  PX336_07790 [WEE13929.1]
  PX336_05610 [WEE13526.1]
GT2
  PX336_02795 [WEE14841.1]
  PX336_00420 [WEE14395.1]
  PX336_00500 [WEE14408.1]
  PX336_01505 [WEE14597.1]
  PX336_09080 [WEE14165.1]
  PX336_08565 [WEE14067.1]
  PX336_08595 [WEE14073.1]
  PX336_09075 [WEE14164.1]
  PX336_08580 [WEE14070.1]
GT4
  PX336_00990 [WEE14500.1]
  PX336_02815 [WEE14845.1]
  PX336_00985 [WEE14499.1]
  PX336_03055 [WEE14891.1]
  PX336_02810 [WEE14844.1]
  PX336_03050 [WEE14890.1]
GT8+GT8
  PX336_02620 [WEE14812.1]
  PX336_00955 [WEE14493.1]
GT26
  PX336_08190 [WEE14005.1]
GT28
  PX336_06200 (MurG) [WEE13640.1]
GT51
  PX336_03600 [WEE14972.1]
  PX336_04575 [WEE15166.1]
GT119
  PX336_06835 [WEE13750.1]
  PX336_06045 [WEE13611.1]
CE9
  PX336_08200 (NagA) [WEE14007.1]
  PX336_09385 (NagA) [WEE14225.1]
CE20
  PX336_00765 (fragment) [WEE14457.1]
  PX336_00770 (fragment) [WEE14458.1]
AA10
  PX336_02730 [WEE14828.1]
CBM50
  PX336_05255 [WEE13456.1]
  PX336_00155 [WEE14347.1]
  PX336_07040 [WEE13788.1]
CBM50+CBM50
  PX336_06085 [WEE13619.1]
CBM50+GHnc
  PX336_07045 [WEE13789.1]

Together, these records describe Pediococcus acidilactici CLP03.